Regulon: L484_009043 targets
Species: Morus notabilis
Database: PlantRegMap
Method: promoter scan with the factor's binding motif, no further support

Genes with the motif in their promoter (292):
L484_015583, L484_011713, L484_000796, L484_018414, L484_005089, L484_006464, L484_009684, L484_004828, L484_008301, L484_026517, L484_004504, L484_005577, L484_017403, L484_010760, L484_001232, L484_018136, L484_017199, L484_007990, L484_020667, L484_025914, L484_027120, L484_006761, L484_004639, L484_025819, L484_016057,
L484_020753, L484_015912, L484_027242, L484_004638, L484_007819, L484_026980, L484_005775, L484_023189, L484_023168, L484_005386, L484_016432, L484_018734, L484_007124, L484_021978, L484_022120, L484_022740, L484_002305, L484_016840, L484_004826, L484_013296, L484_002807, L484_004260, L484_013278, L484_025848, L484_010851,
L484_020259, L484_015343, L484_005130, L484_023020, L484_022108, L484_022311, L484_025427, L484_027656, L484_020778, L484_000007, L484_020085, L484_028064, L484_009495, Protein, L484_023152, L484_019199, L484_020093, L484_006381, L484_002402, L484_021056, L484_012217, L484_011863, L484_002393, G-type, L484_003295,
L484_009271, L484_007818, L484_004786, L484_005675, L484_017381, L484_023880, L484_011230, L484_023885, L484_008082, L484_019617, L484_010734, L484_016394, L484_013773, L484_008428, L484_015252, L484_013674, L484_010488, L484_003648, L484_026129, L484_014293, L484_020996, L484_021673, L484_019250, L484_016262, L484_008402,
L484_025030, L484_015378, L484_016719, L484_003685, L484_014055, L484_007306, L484_013698, L484_003465, L484_019586, L484_027367, L484_001129, L484_024552, L484_021979, L484_009717, L484_007032, L484_025318, L484_000173, L484_017823, L484_020094, L484_020927, L484_019229, L484_004689, L484_001276, L484_005831, L484_010148,
L484_005048, L484_007610, L484_011811, L484_019561, L484_002123, L484_008768, L484_014757, L484_025794, L484_003304, L484_009019, L484_004129, L484_006942, L484_002313, L484_026527, L484_021255, L484_023846, L484_007170, L484_005550, L484_008092, L484_021529, L484_015029, L484_006313, L484_010761, L484_027537, L484_014825,
L484_003429, L484_003847, L484_000588, L484_016587, L484_001426, L484_005015, L484_013393, L484_010540, L484_027803, L484_000393, L484_022225, L484_016545, L484_006084, L484_006699, L484_003389, L484_000090, UDP-glycosyltransferase, L484_006640, L484_005985, L484_019080, L484_016335, L484_012714, L484_016167, L484_021144, L484_016295,
L484_023618, L484_001963, L484_023468, L484_018610, L484_013900, L484_024612, L484_016966, L484_003470, L484_020879, L484_019619, L484_014618, L484_020703, L484_002495, L484_013963, L484_024859, L484_021692, L484_008291, L484_010543, L484_010724, L484_009435, L484_015611, L484_015789, L484_025044, L484_004578, L484_004094,
Receptor-like, L484_008226, L484_010463, L484_006716, L484_021907, L484_004903, L484_009575, L484_026834, L484_024681, L484_026300, L484_026315, L484_011821, L484_015228, L484_011046, L484_007360, L484_027316, L484_018070, L484_004436, L484_002391, L484_013683, L484_014073, L484_019817, L484_020173, L484_024886, L484_006689,
L484_018669, L484_018812, L484_017812, L484_017389, L484_000252, Cytochrome, L484_009106, L484_004601, L484_006298, L484_013544, L484_011069, L484_005986, L484_000990, L484_027703, L484_022069, L484_008123, L484_012427, L484_024702, L484_010465, L484_004102, L484_003367, L484_011339, L484_016372, L484_023155, L484_021256,
L484_027885, L484_023930, L484_019407, L484_002008, L484_002976, L484_002021, L484_018638, L484_018143, L484_010354, L484_012873, L484_017254, L484_011901, L484_017473, L484_016461, L484_008628, L484_003135, L484_003976, L484_023910, L484_028068, Glutamate-1-semialdehyde, L484_026166, L484_004334, L484_024214, L484_004593, L484_023115,
L484_023146, L484_004694, L484_014428, L484_015790, L484_010526, L484_015579, L484_004874, L484_013982, L484_018059, L484_007575, L484_016002, L484_019277, L484_018677, L484_009098, L484_001077, L484_019350, L484_005414
